Path2Models BMID000000141556: Tryptophan metabolism
Organism: Bradyrhizobium sp. S23321
17 reactions and 39 genes.
The model assigns no subsystems; reactions are grouped by the KEGG pathway of their KEGG reaction, so a group may be only a fragment of its pathway. Arrows are two-way because the pipeline did not curate directions.

reaction | equation | compartment | EC | gene rule | PMID
MNXR1863_i: (S)-3-Hydroxybutanoyl-CoA hydro-lyase | H2O + crotonoyl-CoA(4-) ⇌ (S)-3-hydroxybutanoyl-CoA(4-) | intracellular | 4.2.1.-, 4.2.1.116, 4.2.1.17, 4.2.1.55 | S23_07750 or S23_15230 or S23_42830 or S23_49640 or S23_55820 or S23_58960 | -
MNXR2899_i: (S)-3-Hydroxybutanoyl-CoA:NAD+ oxidoreductase | H(+) + NADH(2-) + acetoacetyl-CoA(4-) ⇌ (S)-3-hydroxybutanoyl-CoA(4-) + NAD(+) | intracellular | 1.1.1.157, 1.1.1.211, 1.1.1.35 | S23_07750 or S23_09670 or S23_55820 or S23_20700 or S23_21880 or S23_64150 | -
MNXR103_i: 2-oxoadipate dehydrogenase complex | CoA + 2-oxoadipate(2-) + NAD(+) ⇌ NADH(2-) + CO(2) + glutaryl-CoA(5-) | intracellular | 1.2.1.52, 1.2.4.2, 1.8.1.4, 2.3.1.61 | S23_03900 | -
MNXR58248_i: Glutaryl-CoA:(acceptor) 2,3-oxidoreductase (decarboxylating) | CO(2) + crotonoyl-CoA(4-) + a reduced electron-transfer flavoprotein ⇌ Electron-transferring flavoprotein + glutaryl-CoA(5-) | intracellular | 1.3.8.6, 1.3.99.7 | S23_53480 | -
MNXR341_i: Acetyl-CoA:acetyl-CoA C-acetyltransferase | CoA + acetoacetyl-CoA(4-) ⇌ 2 acetyl-CoA(4-) | intracellular | 2.3.1.16, 2.3.1.9 | S23_05760 or S23_07760 or S23_21190 or S23_29420 or S23_42900 or S23_43100 or S23_50770 or S23_55830 or S23_60100 or S23_63670 | -
MNXR46091_i: R02670 | 2 H(+) + 2 hydrogen peroxide + 2 superoxide + Cinnavalininate ⇌ 2 3-hydroxyanthranilate + 4 dioxygen | intracellular | 1.11.1.21, 1.11.1.6 | S23_13310 or S23_39650 or S23_00520 | -
MNXR2978_i: 3-Hydroxy-L-kynurenine hydrolase | H2O + 3-hydroxy-L-kynurenine zwitterion ⇌ H(+) + L-alanine zwitterion + 3-hydroxyanthranilate | intracellular | 3.7.1.3 | S23_40980 | -
MNXR3226_i: Formylkynurenine hydrolase | H(+) + N-formylanthranilate + L-alanine zwitterion ⇌ N-formyl-L-kynurenine zwitterion + H2O | intracellular | 3.7.1.3 | S23_40980 | -
MNXR5138_i: L-tryptophan:oxygen 2,3-oxidoreductase (decyclizing) | dioxygen + L-tryptophan zwitterion ⇌ N-formyl-L-kynurenine zwitterion | intracellular | 1.13.11.11, 1.13.11.52 | S23_40990 | -
MNXR3184_i: L-Kynurenine hydrolase | H2O + L-kynurenine zwitterion ⇌ H(+) + anthranilate + L-alanine zwitterion | intracellular | 3.7.1.3 | S23_40980 | -
MNXR21194_i: substrate,reduced-flaboprotein:oxygen oxidoreductase (RH-hydroxylating or -epoxidizing) | H2O + an oxidized flavoprotein + 6-hydroxymelatonin ⇌ melatonin + a reduced flavoprotein + dioxygen | intracellular | 1.14.14.1 | S23_51340 | -
MNXR280_i: 5-Hydroxykynurenamine:oxygen oxidoreductase(deaminating)(flavin-containing) | H2O + 5-hydroxykynurenamine + dioxygen ⇌ NH4(+) + H2O + hydrogen peroxide + quinoline-4,6-diol | intracellular | 1.4.3.4 | S23_02900 | -
MNXR54910_i: 3-Hydroxykynurenamine:oxygen oxidoreductase(deaminating)(flavin-containing) | dioxygen + 3-Hydroxykynurenamine ⇌ NH4(+) + hydrogen peroxide + quinoline-4,8-diol | intracellular | 1.4.3.4 | S23_02900 | -
MNXR276_i: 5-Hydroxytryptamine:oxygen oxidoreductase(deaminating)(flavin-containing) | H(+) + H2O + serotonin + dioxygen ⇌ H(+) + (5-hydroxyindol-3-yl)acetaldehyde + NH4(+) + hydrogen peroxide | intracellular | 1.4.3.21, 1.4.3.22, 1.4.3.4 | S23_02900 | -
MNXR5148_i: Tryptamine:oxygen oxidoreductase(deaminating) | H(+) + H2O + dioxygen + tryptaminium ⇌ H(+) + NH4(+) + hydrogen peroxide + indole-3-acetaldehyde | intracellular | 1.4.3.21, 1.4.3.22, 1.4.3.4 | S23_02900 | -
MNXR55042_i: Indole-3-acetamide amidohydrolase | H2O + indole-3-acetamide ⇌ NH4(+) + indole-3-acetate | intracellular | 3.5.1.4 | S23_05610 or S23_06030 or S23_08880 or S23_15800 or S23_45600 or S23_47640 or S23_51010 or S23_68380 | -
MNXR15529_i: Indole-3-acetamide hydro-lyase | indole-3-acetamide ⇌ indole-3-acetonitrile + H2O | intracellular | 4.2.1.84 | S23_36770 or S23_36780 | -

Genes: S23_07750, S23_09670, S23_55820, S23_20700, S23_21880, S23_64150, S23_15230, S23_42830, S23_49640, S23_58960, S23_05760, S23_07760, S23_21190, S23_29420, S23_42900, S23_43100, S23_50770, S23_55830, S23_60100, S23_63670, S23_53480, S23_13310, S23_39650, S23_00520, S23_51340, S23_02900, S23_03900, S23_40980, S23_40990, S23_36770, S23_36780, S23_05610, S23_06030, S23_08880, S23_15800, S23_45600, S23_47640, S23_51010, S23_68380